Organism: Glycine max
Source: MapMan bin assignment (PLAZA 5.0)

Genes assigned to this bin (2):
- LOC100799204 (palmitoyl-acyl carrier protein thioesterase, chloroplastic)
- LOC100818183 (palmitoyl-acyl carrier protein thioesterase, chloroplastic)

MapMan bin: External stimuli response > symbiont > lipid biosynthesis > palmitoyl-ACP thioesterase (FatM)
Identifier: 26.10.3.1
Parent bin: External stimuli response > symbiont > lipid biosynthesis
